Organism: Sphingomonas endophytica. Proteins placed by automatic annotation (unreviewed entries).

Sub-pathway: thiamine phosphate from 4-amino-2-methyl-5-diphosphomethylpyrimidine and 4-methyl-5-(2-phosphoethyl)-thiazole
Step 1 of 1: thiamine phosphate synthase (EC 2.5.1.3). Genes: thiE (NS334_12200, A0A147HZX6)
  2-(2-carboxy-4-methylthiazol-5-yl)ethyl phosphate + 4-amino-2-methyl-5-(diphosphooxymethyl)pyrimidine + 2 H(+) = thiamine phosphate + CO2 + diphosphate [RHEA:47848]
  4-methyl-5-(2-phosphooxyethyl)-thiazole + 4-amino-2-methyl-5-(diphosphooxymethyl)pyrimidine + H(+) = thiamine phosphate + diphosphate [RHEA:22328]
  2-[(2R,5Z)-2-carboxy-4-methylthiazol-5(2H)-ylidene]ethyl phosphate + 4-amino-2-methyl-5-(diphosphooxymethyl)pyrimidine + 2 H(+) = thiamine phosphate + CO2 + diphosphate [RHEA:47844]

Sub-pathway: thiamine diphosphate from thiamine phosphate
Step 1 of 1: thiamine-phosphate kinase (EC 2.7.4.16). Genes: thiL (NS334_13135, A0A147HYU7)
  thiamine phosphate + ATP = thiamine diphosphate + ADP [RHEA:15913]

Not placed at a step:
Member: phosphomethylpyrimidine synthase (EC 4.1.99.17). Genes: thiC (NS334_02375, A0A147I8E7)
  5-amino-1-(5-phospho-beta-D-ribosyl)imidazole + S-adenosyl-L-methionine = 4-amino-2-methyl-5-(phosphooxymethyl)pyrimidine + CO + 5'-deoxyadenosine + formate + L-methionine + 3 H(+) [RHEA:24840]
Member: thiazole synthase (EC 2.8.1.10). Genes: thiG (NS334_14100, A0A147HXM8)
  [ThiS sulfur-carrier protein]-C-terminal-Gly-aminoethanethioate + 2-iminoacetate + 1-deoxy-D-xylulose 5-phosphate = [ThiS sulfur-carrier protein]-C-terminal Gly-Gly + 2-[(2R,5Z)-2-carboxy-4-methylthiazol-5(2H)-ylidene]ethyl phosphate + 2 H2O + H(+) [RHEA:26297]
Other members. Genes: NS334_04110 (A0A147I7S6)

Pathway: thiamine diphosphate biosynthesis (cofactor biosynthesis) in Sphingomonas endophytica.
